Coenzyme metabolism > prenylquinone biosynthesis > ubiquinone biosynthesis > accessory protein activities
Arabidopsis thaliana, MapMan bin assignment (MapMan store resource 532)

Identifier: 7.8.3.5
Parent bin: Coenzyme metabolism > prenylquinone biosynthesis > ubiquinone biosynthesis
Child terms with annotated genes: Coenzyme metabolism > prenylquinone biosynthesis > ubiquinone biosynthesis > accessory protein activities > accessory protein (COQ4) (1); Coenzyme metabolism > prenylquinone biosynthesis > ubiquinone biosynthesis > accessory protein activities > ABC1-type kinase (COQ8) (1); Coenzyme metabolism > prenylquinone biosynthesis > ubiquinone biosynthesis > accessory protein activities > accessory protein (COQ9) (1)

Coenzyme metabolism > prenylquinone biosynthesis > ubiquinone biosynthesis > accessory protein activities > accessory protein (COQ4) (1):
AT2G03690

Coenzyme metabolism > prenylquinone biosynthesis > ubiquinone biosynthesis > accessory protein activities > ABC1-type kinase (COQ8) (1):
ABC1

Coenzyme metabolism > prenylquinone biosynthesis > ubiquinone biosynthesis > accessory protein activities > accessory protein (COQ9) (1):
- AT1G19140 (ubiquinone biosynthesis COQ9-like protein)
